Organism: Pteruthius melanotis. Proteins placed by automatic annotation (unreviewed entries).

Sub-pathway: betaine aldehyde from choline (cytochrome c reductase route)
Step 1 of 1: choline dehydrogenase (EC 1.1.99.1). Genes: Chdh (PTEMEL_R03323, A0A852N309)
  choline + A = betaine aldehyde + AH2 [RHEA:17433]

Pathway: betaine biosynthesis via choline pathway (amine and polyamine biosynthesis) in Pteruthius melanotis.
